Protein modification > phosphorylation > TKL protein kinase superfamily
Carpinus fangiana, MapMan bin assignment (PLAZA 5.0)

Identifier: 18.4.1
Parent bin: Protein modification > phosphorylation
Child terms with annotated genes: Protein modification > phosphorylation > TKL protein kinase superfamily > protein kinase (LRR-I) (5); Protein modification > phosphorylation > TKL protein kinase superfamily > LRR-X protein kinase families (11); Protein modification > phosphorylation > TKL protein kinase superfamily > protein kinase (LRR-XI) (19); Protein modification > phosphorylation > TKL protein kinase superfamily > protein kinase (LRR-XII) (3); Protein modification > phosphorylation > TKL protein kinase superfamily > LRR-XIII protein kinase families (1); Protein modification > phosphorylation > TKL protein kinase superfamily > protein kinase (LRR-XIV) (1); Protein modification > phosphorylation > TKL protein kinase superfamily > protein kinase (LRR-XV) (5); Protein modification > phosphorylation > TKL protein kinase superfamily > protein kinase (DUF26) (2); Protein modification > phosphorylation > TKL protein kinase superfamily > protein kinase (Extensin) (3); Protein modification > phosphorylation > TKL protein kinase superfamily > protein kinase (L-lectin) (32); Protein modification > phosphorylation > TKL protein kinase superfamily > protein kinase (LRR-II) (6); Protein modification > phosphorylation > TKL protein kinase superfamily > protein kinase (LRK10-1-like) (7); Protein modification > phosphorylation > TKL protein kinase superfamily > protein kinase (LysM) (10); Protein modification > phosphorylation > TKL protein kinase superfamily > protein kinase (PERK) (4); Protein modification > phosphorylation > TKL protein kinase superfamily > protein kinase (RKF3) (5); Protein modification > phosphorylation > TKL protein kinase superfamily > G-Lectin protein kinase families (8); Protein modification > phosphorylation > TKL protein kinase superfamily > protein kinase (WAK/WAKL) (26); Protein modification > phosphorylation > TKL protein kinase superfamily > protein kinase (Crinkly-like) (2); Protein modification > phosphorylation > TKL protein kinase superfamily > protein kinase (C-Lectin) (1); Protein modification > phosphorylation > TKL protein kinase superfamily > URK kinase families (2); Protein modification > phosphorylation > TKL protein kinase superfamily > protein kinase (LRR-III) (27); Protein modification > phosphorylation > TKL protein kinase superfamily > protein kinase (MAP3K-RAF) (28); Protein modification > phosphorylation > TKL protein kinase superfamily > MLK protein kinase families (3); Protein modification > phosphorylation > TKL protein kinase superfamily > protein kinase (PERK-related) (1); Protein modification > phosphorylation > TKL protein kinase superfamily > receptor-like protein kinase (RLCK-IV) (2); Protein modification > phosphorylation > TKL protein kinase superfamily > receptor-like protein kinase (RLCK-V) (4); Protein modification > phosphorylation > TKL protein kinase superfamily > receptor-like protein kinase (RLCK-VI) (10); Protein modification > phosphorylation > TKL protein kinase superfamily > RLCK-VII receptor-like protein kinase families (22); Protein modification > phosphorylation > TKL protein kinase superfamily > RLCK-VIII receptor-like protein kinase families (5); Protein modification > phosphorylation > TKL protein kinase superfamily > RLCK-IX receptor-like protein kinase families (12); Protein modification > phosphorylation > TKL protein kinase superfamily > protein kinase (LRR-IV) (3); Protein modification > phosphorylation > TKL protein kinase superfamily > receptor-like protein kinase (RLCK-X) (2); Protein modification > phosphorylation > TKL protein kinase superfamily > receptor-like protein kinase (RLCK-XI) (3); Protein modification > phosphorylation > TKL protein kinase superfamily > receptor-like protein kinase (RLCK-XII) (1); Protein modification > phosphorylation > TKL protein kinase superfamily > receptor-like protein kinase (RLCK-XIII) (1); Protein modification > phosphorylation > TKL protein kinase superfamily > receptor-like protein kinase (RLCK-XV) (1); Protein modification > phosphorylation > TKL protein kinase superfamily > protein kinase (LRR-V) (6); Protein modification > phosphorylation > TKL protein kinase superfamily > LRR-VI protein kinase families (7); Protein modification > phosphorylation > TKL protein kinase superfamily > protein kinase (LRR-VII) (7); Protein modification > phosphorylation > TKL protein kinase superfamily > LRR-VIII protein kinase families (12); Protein modification > phosphorylation > TKL protein kinase superfamily > protein kinase (LRR-IX) (5)

Protein modification > phosphorylation > TKL protein kinase superfamily > protein kinase (LRR-I) (5):
- Cfa020460
- Cfa002574
- Cfa017500
- Cfa009280
- Cfa006832

Protein modification > phosphorylation > TKL protein kinase superfamily > LRR-X protein kinase families (11):
- Cfa002779
- Cfa007490
- Cfa008299
- Cfa009077
- Cfa015080
- Cfa015116
- Cfa016826
- Cfa016969
- Cfa018196
- Cfa018294
- Cfa020568

Protein modification > phosphorylation > TKL protein kinase superfamily > protein kinase (LRR-XI) (19):
Cfa020701, Cfa001169, Cfa013974, Cfa008146, Cfa000533, Cfa016875, Cfa021397, Cfa006381, Cfa021897, Cfa014664, Cfa014663, Cfa020871, Cfa014894, Cfa001156, Cfa018275, Cfa020703, Cfa019174, Cfa002486, Cfa006806

Protein modification > phosphorylation > TKL protein kinase superfamily > protein kinase (LRR-XII) (3):
Cfa000773, Cfa000974, Cfa020791

Protein modification > phosphorylation > TKL protein kinase superfamily > LRR-XIII protein kinase families (1):
Cfa017865

Protein modification > phosphorylation > TKL protein kinase superfamily > protein kinase (LRR-XIV) (1):
Cfa004993

Protein modification > phosphorylation > TKL protein kinase superfamily > protein kinase (LRR-XV) (5):
Cfa013386, Cfa003174, Cfa007145, Cfa007671, Cfa008876

Protein modification > phosphorylation > TKL protein kinase superfamily > protein kinase (DUF26) (2):
Cfa007399 Cfa009186

Protein modification > phosphorylation > TKL protein kinase superfamily > protein kinase (Extensin) (3):
Cfa003081 Cfa005782 Cfa006553

Protein modification > phosphorylation > TKL protein kinase superfamily > protein kinase (L-lectin) (32):
- Cfa000468
- Cfa000469
- Cfa000470
- Cfa000471
- Cfa000472
- Cfa000473
- Cfa000474
- Cfa000475
- Cfa000478
- Cfa001441
- Cfa004720
- Cfa004814
- Cfa004816
- Cfa004829
- Cfa005404
- Cfa005405
- Cfa005406
- Cfa006839
- Cfa006842
- Cfa006843
- Cfa006844
- Cfa007122
- Cfa013029
- Cfa016140
- Cfa017144
- Cfa017145
- Cfa017525
- Cfa019208
- Cfa020187
- Cfa021120
- Cfa021501
- Cfa021985

Protein modification > phosphorylation > TKL protein kinase superfamily > protein kinase (LRR-II) (6):
Cfa002205, Cfa002635, Cfa005583, Cfa007998, Cfa008811, Cfa020768

Protein modification > phosphorylation > TKL protein kinase superfamily > protein kinase (LRK10-1-like) (7):
- Cfa007899
- Cfa009062
- Cfa015846
- Cfa015848
- Cfa015850
- Cfa015851
- Cfa019742

Protein modification > phosphorylation > TKL protein kinase superfamily > protein kinase (LysM) (10):
- Cfa008400
- Cfa007244
- Cfa011287
- Cfa004254
- Cfa000170
- Cfa003642
- Cfa014167
- Cfa014335
- Cfa001667
- Cfa004255

Protein modification > phosphorylation > TKL protein kinase superfamily > protein kinase (PERK) (4):
- Cfa003246
- Cfa007969
- Cfa021560
- Cfa013341

Protein modification > phosphorylation > TKL protein kinase superfamily > protein kinase (RKF3) (5):
Cfa005505, Cfa006070, Cfa018116, Cfa018114, Cfa006527

Protein modification > phosphorylation > TKL protein kinase superfamily > G-Lectin protein kinase families (8):
Cfa001837, Cfa002231, Cfa006762, Cfa006763, Cfa006764, Cfa013146, Cfa014487, Cfa018050

Protein modification > phosphorylation > TKL protein kinase superfamily > protein kinase (WAK/WAKL) (26):
- Cfa001421
- Cfa001866
- Cfa004231
- Cfa006673
- Cfa007801
- Cfa010541
- Cfa014826
- Cfa014849
- Cfa014853
- Cfa014880
- Cfa016495
- Cfa017854
- Cfa018091
- Cfa018096
- Cfa018097
- Cfa018098
- Cfa018101
- Cfa018105
- Cfa018106
- Cfa018405
- Cfa018465
- Cfa019672
- Cfa021099
- Cfa021211
- Cfa021239
- Cfa021277

Protein modification > phosphorylation > TKL protein kinase superfamily > protein kinase (Crinkly-like) (2):
Cfa012980, Cfa015170

Protein modification > phosphorylation > TKL protein kinase superfamily > protein kinase (C-Lectin) (1):
- Cfa008074

Protein modification > phosphorylation > TKL protein kinase superfamily > URK kinase families (2):
Cfa003722, Cfa004535

Protein modification > phosphorylation > TKL protein kinase superfamily > protein kinase (LRR-III) (27):
Cfa015836, Cfa019285, Cfa004573, Cfa016512, Cfa013569, Cfa000814, Cfa012862, Cfa001261, Cfa003513, Cfa009515, Cfa003425, Cfa019625, Cfa017116, Cfa013304, Cfa007799, Cfa004060, Cfa004044, Cfa002539, Cfa007891, Cfa020751, Cfa017008, Cfa016353, Cfa002965, Cfa003305, Cfa001190,
Cfa011846, Cfa009336

Protein modification > phosphorylation > TKL protein kinase superfamily > protein kinase (MAP3K-RAF) (28):
- Cfa000690
- Cfa000122
- Cfa002546
- Cfa021596
- Cfa007431
- Cfa021911
- Cfa000482
- Cfa020460
- Cfa017952
- Cfa019100
- Cfa017047
- Cfa020892
- Cfa019108
- Cfa013522
- Cfa023596
- Cfa016534
- Cfa006179
- Cfa001064
- Cfa013808
- Cfa019679
- Cfa008461
- Cfa006480
- Cfa007342
- Cfa004278
- Cfa014017
- Cfa005308
- Cfa008933
- Cfa012114

Protein modification > phosphorylation > TKL protein kinase superfamily > MLK protein kinase families (3):
Cfa012847 Cfa019954 Cfa013135

Protein modification > phosphorylation > TKL protein kinase superfamily > protein kinase (PERK-related) (1):
Cfa003599

Protein modification > phosphorylation > TKL protein kinase superfamily > receptor-like protein kinase (RLCK-IV) (2):
Cfa002291, Cfa011638

Protein modification > phosphorylation > TKL protein kinase superfamily > receptor-like protein kinase (RLCK-V) (4):
Cfa004032 Cfa023347 Cfa005007 Cfa006757

Protein modification > phosphorylation > TKL protein kinase superfamily > receptor-like protein kinase (RLCK-VI) (10):
- Cfa002181
- Cfa005238
- Cfa006526
- Cfa006873
- Cfa007831
- Cfa013494
- Cfa013530
- Cfa013981
- Cfa015524
- Cfa018423

Protein modification > phosphorylation > TKL protein kinase superfamily > RLCK-VII receptor-like protein kinase families (22):
- Cfa001470
- Cfa015354
- Cfa007510
- Cfa003526
- Cfa007197
- Cfa012355
- Cfa009546
- Cfa009036
- Cfa016983
- Cfa017483
- Cfa009010
- Cfa012644
- Cfa003418
- Cfa002984
- Cfa001663
- Cfa007074
- Cfa014097
- Cfa011510
- Cfa001571
- Cfa017585
- Cfa011031
- Cfa018968

Protein modification > phosphorylation > TKL protein kinase superfamily > RLCK-VIII receptor-like protein kinase families (5):
Cfa015722, Cfa015781, Cfa004890, Cfa020145, Cfa011298

Protein modification > phosphorylation > TKL protein kinase superfamily > RLCK-IX receptor-like protein kinase families (12):
- Cfa003919
- Cfa013298
- Cfa011494
- Cfa007148
- Cfa020751
- Cfa003922
- Cfa003916
- Cfa013568
- Cfa003923
- Cfa003054
- Cfa003915
- Cfa016261

Protein modification > phosphorylation > TKL protein kinase superfamily > protein kinase (LRR-IV) (3):
Cfa001742, Cfa008224, Cfa012800

Protein modification > phosphorylation > TKL protein kinase superfamily > receptor-like protein kinase (RLCK-X) (2):
- Cfa001904
- Cfa013094

Protein modification > phosphorylation > TKL protein kinase superfamily > receptor-like protein kinase (RLCK-XI) (3):
Cfa001875, Cfa008250, Cfa001831

Protein modification > phosphorylation > TKL protein kinase superfamily > receptor-like protein kinase (RLCK-XII) (1):
Cfa011002

Protein modification > phosphorylation > TKL protein kinase superfamily > receptor-like protein kinase (RLCK-XIII) (1):
Cfa011870

Protein modification > phosphorylation > TKL protein kinase superfamily > receptor-like protein kinase (RLCK-XV) (1):
- Cfa001957

Protein modification > phosphorylation > TKL protein kinase superfamily > protein kinase (LRR-V) (6):
Cfa000167, Cfa000384, Cfa003450, Cfa014562, Cfa016901, Cfa023508

Protein modification > phosphorylation > TKL protein kinase superfamily > LRR-VI protein kinase families (7):
Cfa009016, Cfa007249, Cfa012155, Cfa017701, Cfa000621, Cfa010459, Cfa018846

Protein modification > phosphorylation > TKL protein kinase superfamily > protein kinase (LRR-VII) (7):
- Cfa012045
- Cfa017028
- Cfa006953
- Cfa013910
- Cfa000626
- Cfa020828
- Cfa001207

Protein modification > phosphorylation > TKL protein kinase superfamily > LRR-VIII protein kinase families (12):
Cfa023056 Cfa013140 Cfa013218 Cfa013276 Cfa011852 Cfa013275 Cfa005995 Cfa021995 Cfa011850 Cfa023052 Cfa023053 Cfa023050

Protein modification > phosphorylation > TKL protein kinase superfamily > protein kinase (LRR-IX) (5):
- Cfa007778
- Cfa008643
- Cfa009939
- Cfa015055
- Cfa020028
